One subsystem of KBase model GCF_000024465.1, a genome-scale metabolic model of Puniceispirillum marinum (SeqCode): 10 reactions and 16 genes.
The model file names no subsystems; reactions are grouped by the subsystem or pathway that their identifiers have in BiGG, VMH, KEGG or MetaCyc, so a group may be only a fragment of its pathway.

1. succinate dehyrdogenase
   FADH2 + Ubiquinone-8 -> FAD + H+ + Ubiquinol-8  (cytosol)
   Genes: (SAR116_RS09400 and SAR116_RS09405) or SAR116_RS09390 or SAR116_RS09395

2. NAD(P) transhydrogenase, EC 1.6.1.1
   NADH [cytosol] + NADP [cytosol] + 2 H+ [extracellular space] <-> NAD [cytosol] + NADPH [cytosol] + 2 H+ [cytosol]
   Genes: SAR116_RS06885 and SAR116_RS06890 and SAR116_RS06895

3. lactate oxidation, EC 1.1.2.3
   L-Lactate + Ubiquinone-8 -> Pyruvate + Ubiquinol-8  (cytosol)
   Genes: SAR116_RS03950 and SAR116_RS03805 and SAR116_RS00345

4. Trimethylamine N-oxide reductase (demethylmenaquinol 8)
   H+ + (CH3)3NO + 2-Demethylmenaquinol 8 <-> H2O + (CH3)3N + 2-Demethylmenaquinone 8  (cytosol)
   Genes: SAR116_RS10795 and SAR116_RS10800 and SAR116_RS10805

5. Trimethylamine N-oxide reductase (menaquinol 8)
   H+ + (CH3)3NO + Menaquinol 8 <-> H2O + (CH3)3N + Menaquinone 8  (cytosol)
   Genes: SAR116_RS10805 and SAR116_RS10800 and SAR116_RS10795

6. glycerol-3-phosphate dehydrogenase (menaquinone-8), EC 1.1.99.5
   Glycerol-3-phosphate + Menaquinone 8 -> Glycerone-phosphate + Menaquinol 8  (cytosol)
   Genes: SAR116_RS04560

7. Dimethyl sulfoxide reductase (Menaquinol 8)
   DMSO + Menaquinol 8 <-> H2O + Methyl sulfide + Menaquinone 8  (cytosol)
   Genes: SAR116_RS10795 and SAR116_RS10800 and SAR116_RS10805

8. Dimethyl sulfoxide reductase (Demethylmenaquinol 8)
   DMSO + 2-Demethylmenaquinol 8 <-> H2O + Methyl sulfide + 2-Demethylmenaquinone 8  (cytosol)
   Genes: SAR116_RS10795 and SAR116_RS10800 and SAR116_RS10805

9. L-Lactate dehydrogenase (menaquinone), EC 1.1.2.3
   L-Lactate + Menaquinone 8 -> Pyruvate + Menaquinol 8  (cytosol)
   Genes: SAR116_RS03950 and SAR116_RS03805 and SAR116_RS00345

10. cytochrome oxidase bd (menaquinol-8: 2 protons)
   0.5 O2 [cytosol] + 2 H+ [cytosol] + Menaquinol 8 [cytosol] -> H2O [cytosol] + 2 H+ [extracellular space] + Menaquinone 8 [cytosol]
   Genes: SAR116_RS11210 or SAR116_RS11205 or SAR116_RS09390

Subsystem: Oxidative Phosphorylation